A KEGG organism pathway
Organism: Porphyromonas gingivalis TDC60 (Prokaryotes > Bacteria > Bacteroidota > Porphyromonas)
The steps and any description are KEGG's general ones. This genome's genes are matched to them by orthology.

[Reaction sequence 1 (genes listed for only part of it)]
Step 1: 5-Phospho-alpha-D-ribose 1-diphosphate + L-Glutamine => 5-Phosphoribosylamine. 5-Phosphoribosylamine + Diphosphate + L-Glutamate <=> L-Glutamine + 5-Phospho-alpha-D-ribose 1-diphosphate + H2O (R01072, EC 2.4.2.14). Catalysed by amidophosphoribosyltransferase: PGTDC60_1646.
Step 2: 5-Phosphoribosylamine => 5'-Phosphoribosylglycinamide. ATP + 5-Phosphoribosylamine + Glycine <=> ADP + Orthophosphate + 5'-Phosphoribosylglycinamide (R04144, EC 6.3.4.13). Catalysed by phosphoribosylamine---glycine ligase: purD (PGTDC60_2109).
Step 3: 5'-Phosphoribosylglycinamide => 5'-Phosphoribosyl-N-formylglycinamide. 10-Formyltetrahydrofolate + 5'-Phosphoribosylglycinamide <=> Tetrahydrofolate + 5'-Phosphoribosyl-N-formylglycinamide (R04325, EC 2.1.2.2). Catalysed by phosphoribosylglycinamide formyltransferase 1: purN (PGTDC60_1370).
Step 4: 5'-Phosphoribosyl-N-formylglycinamide => 2-(Formamido)-N1-(5'-phosphoribosyl)acetamidine. ATP + 5'-Phosphoribosyl-N-formylglycinamide + L-Glutamine + H2O <=> ADP + Orthophosphate + 2-(Formamido)-N1-(5'-phosphoribosyl)acetamidine + L-Glutamate (R04463, EC 6.3.5.3). Catalysed by phosphoribosylformylglycinamidine synthase: PGTDC60_1410.
Step 5: 2-(Formamido)-N1-(5'-phosphoribosyl)acetamidine => Aminoimidazole ribotide. ATP + 2-(Formamido)-N1-(5'-phosphoribosyl)acetamidine <=> ADP + Orthophosphate + Aminoimidazole ribotide (R04208, EC 6.3.3.1). Catalysed by phosphoribosylformylglycinamidine cyclo-ligase: PGTDC60_0355.
Step 6: Aminoimidazole ribotide => 5-Carboxyamino-1-(5-phospho-D-ribosyl)imidazole. Reaction R07404. No gene is listed for this step.
Step 7: 5-Carboxyamino-1-(5-phospho-D-ribosyl)imidazole <=> 1-(5-Phospho-D-ribosyl)-5-amino-4-imidazolecarboxylate (R07405, EC 5.4.99.18). Catalysed by 5-(carboxyamino)imidazole ribonucleotide mutase: purE (PGTDC60_0873).
Step 8: 1-(5-Phospho-D-ribosyl)-5-amino-4-imidazolecarboxylate <=> 1-(5'-Phosphoribosyl)-5-amino-4-(N-succinocarboxamide)-imidazole. ATP + 1-(5-Phospho-D-ribosyl)-5-amino-4-imidazolecarboxylate + L-Aspartate <=> ADP + Orthophosphate + 1-(5'-Phosphoribosyl)-5-amino-4-(N-succinocarboxamide)-imidazole (R04591, EC 6.3.2.6). Catalysed by phosphoribosylaminoimidazole-succinocarboxamide synthase: hemH (PGTDC60_0896).
Step 9: 1-(5'-Phosphoribosyl)-5-amino-4-(N-succinocarboxamide)-imidazole <=> 1-(5'-Phosphoribosyl)-5-amino-4-imidazolecarboxamide. 1-(5'-Phosphoribosyl)-5-amino-4-(N-succinocarboxamide)-imidazole <=> Fumarate + 1-(5'-Phosphoribosyl)-5-amino-4-imidazolecarboxamide (R04559, EC 4.3.2.2). Catalysed by adenylosuccinate lyase: purB (PGTDC60_1092).
Step 10: 1-(5'-Phosphoribosyl)-5-amino-4-imidazolecarboxamide => 1-(5'-Phosphoribosyl)-5-formamido-4-imidazolecarboxamide. 10-Formyltetrahydrofolate + 1-(5'-Phosphoribosyl)-5-amino-4-imidazolecarboxamide <=> Tetrahydrofolate + 1-(5'-Phosphoribosyl)-5-formamido-4-imidazolecarboxamide (R04560, EC 2.1.2.3). Catalysed by phosphoribosylaminoimidazolecarboxamide formyltransferase / IMP cyclohydrolase: purH (PGTDC60_2067).
Step 11: 1-(5'-Phosphoribosyl)-5-formamido-4-imidazolecarboxamide <=> IMP. IMP + H2O <=> 1-(5'-Phosphoribosyl)-5-formamido-4-imidazolecarboxamide (R01127, EC 3.5.4.10). Catalysed by phosphoribosylaminoimidazolecarboxamide formyltransferase / IMP cyclohydrolase: purH.

[Reaction sequence 2 (genes listed for only part of it)]
Step 1: IMP => Xanthosine 5'-phosphate. IMP + NAD+ + H2O <=> Xanthosine 5'-phosphate + NADH + H+ (R01130, EC 1.1.1.205). Catalysed by IMP dehydrogenase: PGTDC60_1642.
Step 2: Xanthosine 5'-phosphate => GMP. ATP + Xanthosine 5'-phosphate + Ammonia <=> AMP + Diphosphate + GMP (R01230, EC 6.3.5.2). Catalysed by GMP synthase (glutamine-hydrolysing): guaA (PGTDC60_1715). Alternatively: ATP + Xanthosine 5'-phosphate + L-Glutamine + H2O <=> AMP + Diphosphate + GMP + L-Glutamate (R01231, EC 6.3.5.2). Catalysed by GMP synthase (glutamine-hydrolysing): guaA.
Step 3: GMP <=> GDP. ATP + GMP <=> ADP + GDP (R00332, EC 2.7.4.8). Catalysed by guanylate kinase: gmk (PGTDC60_1631).
Step 4: GDP <=> GTP. Reaction R00330. No gene is listed for this step.

[Reaction sequence 3 (genes listed for only part of it)]
Step 1: IMP => N6-(1,2-Dicarboxyethyl)-AMP. GTP + IMP + L-Aspartate <=> GDP + Orthophosphate + N6-(1,2-Dicarboxyethyl)-AMP (R01135, EC 6.3.4.4). Catalysed by adenylosuccinate synthase: purA (PGTDC60_1581).
Step 2: N6-(1,2-Dicarboxyethyl)-AMP => AMP. N6-(1,2-Dicarboxyethyl)-AMP <=> Fumarate + AMP (R01083, EC 4.3.2.2). Catalysed by adenylosuccinate lyase: purB.
Step 3: AMP <=> ADP. ATP + AMP <=> 2 ADP (R00127, EC 2.7.4.3). Catalysed by adenylate kinase: adk (PGTDC60_1906).
Step 4: ADP <=> ATP. Reaction R00331. No gene is listed for this step.

[Reaction sequence 4 (genes listed for only part of it)]
Step 1: GMP => Guanosine. GMP + H2O <=> Guanosine + Orthophosphate (R01227, EC 3.1.3.5). Catalysed by 5'/3'-nucleotidase: surE (PGTDC60_1260).
Step 2: Guanosine <=> Guanine. Guanosine + Orthophosphate <=> Guanine + alpha-D-Ribose 1-phosphate (R02147, EC 2.4.2.1). Catalysed by purine-nucleoside phosphorylase: PGTDC60_1684.
Step 3: Guanine => Xanthine. Guanine + H2O <=> Xanthine + Ammonia (R01676, EC 3.5.4.3). Catalysed by guanine deaminase: PGTDC60_0572.
Step 4: Xanthine => Urate. Reaction R02103 or R02107. No gene is listed for this step.

[Further reactions]
- IMP => Inosine. IMP + H2O <=> Inosine + Orthophosphate (R01126, EC 3.1.3.5). Catalysed by 5'/3'-nucleotidase: surE.
- AMP => Adenosine. AMP + H2O <=> Adenosine + Orthophosphate (R00183, EC 3.1.3.5). Catalysed by 5'/3'-nucleotidase: surE.
- Inosine <=> Hypoxanthine. Inosine + Orthophosphate <=> Hypoxanthine + alpha-D-Ribose 1-phosphate (R01863, EC 2.4.2.1). Catalysed by purine-nucleoside phosphorylase: PGTDC60_1684.
- D-Ribose 5-phosphate => 5-Phospho-alpha-D-ribose 1-diphosphate. ATP + D-Ribose 5-phosphate <=> AMP + 5-Phospho-alpha-D-ribose 1-diphosphate (R01049, EC 2.7.6.1). Catalysed by ribose-phosphate pyrophosphokinase: prsA (PGTDC60_1322).
- AMP => Adenine. AMP + H2O <=> Adenine + D-Ribose 5-phosphate (R00182, EC 3.2.2.4). Catalysed by AMP nucleosidase: PGTDC60_0870.
- Hypoxanthine => IMP. IMP + Diphosphate <=> Hypoxanthine + 5-Phospho-alpha-D-ribose 1-diphosphate (R01132, EC 2.4.2.8). Catalysed by hypoxanthine phosphoribosyltransferase: hpt (PGTDC60_1907).
- Adenine <=> Deoxyadenosine. Deoxyadenosine + Orthophosphate <=> Adenine + 2-Deoxy-D-ribose 1-phosphate (R02557, EC 2.4.2.1). Catalysed by purine-nucleoside phosphorylase: PGTDC60_1684.
- dAMP <=> dADP. ATP + dAMP <=> ADP + dADP (R01547, EC 2.7.4.3). Catalysed by adenylate kinase: adk.
- dAMP <=> Deoxyadenosine. dAMP + H2O <=> Deoxyadenosine + Orthophosphate (R02088, EC 3.1.3.5). Catalysed by 5'/3'-nucleotidase: surE.
- Deoxyinosine <=> Hypoxanthine. Deoxyinosine + Orthophosphate <=> Hypoxanthine + 2-Deoxy-D-ribose 1-phosphate (R02748, EC 2.4.2.1). Catalysed by purine-nucleoside phosphorylase: PGTDC60_1684.
- Adenosine <=> Adenine. Adenosine + Orthophosphate <=> Adenine + alpha-D-Ribose 1-phosphate (R01561, EC 2.4.2.1). Catalysed by purine-nucleoside phosphorylase: PGTDC60_1684.
- Xanthine => Xanthosine 5'-phosphate. Xanthosine 5'-phosphate + Diphosphate <=> Xanthine + 5-Phospho-alpha-D-ribose 1-diphosphate (R02142, EC 2.4.2.22, 2.4.2.8). Catalysed by hypoxanthine phosphoribosyltransferase: hpt; xanthine phosphoribosyltransferase: xpt (PGTDC60_1276).
- Xanthosine 5'-phosphate => Xanthosine. Xanthosine 5'-phosphate + H2O <=> Xanthosine + Orthophosphate (R02719, EC 3.1.3.5). Catalysed by 5'/3'-nucleotidase: surE.
- Xanthosine <=> Xanthine. Xanthosine + Orthophosphate <=> Xanthine + alpha-D-Ribose 1-phosphate (R02297, EC 2.4.2.1). Catalysed by purine-nucleoside phosphorylase: PGTDC60_1684.
- ADP => dADP. dADP + Thioredoxin disulfide + H2O <=> Thioredoxin + ADP (R02017, EC 1.17.4.1). Catalysed by ribonucleoside-diphosphate reductase alpha chain: nrd (PGTDC60_1086).
- ATP => dATP. ATP + Formate <=> dATP + CO2 + H2O (R11634, EC 1.1.98.6). Catalysed by ribonucleoside-triphosphate reductase (formate): PGTDC60_1231.
- Guanine => GMP. GMP + Diphosphate <=> Guanine + 5-Phospho-alpha-D-ribose 1-diphosphate (R01229, EC 2.4.2.22, 2.4.2.8). Catalysed by hypoxanthine phosphoribosyltransferase: hpt; xanthine phosphoribosyltransferase: xpt.
- GDP => dGDP. dGDP + Thioredoxin disulfide + H2O <=> GDP + Thioredoxin (R02019, EC 1.17.4.1). Catalysed by ribonucleoside-diphosphate reductase alpha chain: nrd.
- dGTP => dGMP. dGTP + H2O <=> dGMP + Diphosphate (R01855, EC 3.6.1.-). Catalysed by XTP/dITP diphosphohydrolase: PGTDC60_0698, PGTDC60_1046.
- dGMP <=> Deoxyguanosine. dGMP + H2O <=> Deoxyguanosine + Orthophosphate (R01968, EC 3.1.3.5). Catalysed by 5'/3'-nucleotidase: surE.
- dGMP <=> dGDP. ATP + dGMP <=> ADP + dGDP (R02090, EC 2.7.4.8). Catalysed by guanylate kinase: gmk.
- N6-Succino-2-amino-2'-deoxyadenylate => dZMP. N6-Succino-2-amino-2'-deoxyadenylate <=> dZMP + Fumarate (R12851, EC 4.3.2.2). Catalysed by adenylosuccinate lyase: purB.
- dZMP => dZDP. dZMP + ATP <=> dZDP + ADP (R12852, EC 2.7.4.8). Catalysed by guanylate kinase: gmk.
- Deoxyguanosine <=> Guanine. Deoxyguanosine + Orthophosphate <=> Guanine + 2-Deoxy-D-ribose 1-phosphate (R01969, EC 2.4.2.1). Catalysed by purine-nucleoside phosphorylase: PGTDC60_1684.
- dGTP => Deoxyguanosine. dGTP + H2O <=> Deoxyguanosine + Triphosphate (R01856, EC 3.1.5.1). Catalysed by dGTPase: dgt (PGTDC60_0276).
- GTP => Guanosine 3'-diphosphate 5'-triphosphate. ATP + GTP <=> AMP + Guanosine 3'-diphosphate 5'-triphosphate (R00429, EC 2.7.6.5). Catalysed by GTP diphosphokinase / guanosine-3',5'-bis(diphosphate) 3'-diphosphatase: spoT (PGTDC60_0083), PGTDC60_0650.
- Guanosine 3'-diphosphate 5'-triphosphate <=> Guanosine 3',5'-bis(diphosphate). Guanosine 3'-diphosphate 5'-triphosphate + H2O <=> Guanosine 3',5'-bis(diphosphate) + Orthophosphate (R03409, EC 3.6.1.11, 3.6.1.40). Catalysed by exopolyphosphatase / guanosine-5'-triphosphate,3'-diphosphate pyrophosphatase: PGTDC60_0562.
- Guanosine 3',5'-bis(diphosphate) <=> GDP. Guanosine 3',5'-bis(diphosphate) + H2O <=> GDP + Diphosphate (R00336, EC 3.1.7.2). Catalysed by GTP diphosphokinase / guanosine-3',5'-bis(diphosphate) 3'-diphosphatase: spoT, PGTDC60_0650.
- GTP => dGTP. GTP + Formate <=> dGTP + CO2 + H2O (R11633, EC 1.1.98.6). Catalysed by ribonucleoside-triphosphate reductase (formate): PGTDC60_1231.
- ITP => IMP. ITP + H2O <=> IMP + Diphosphate (R00720, EC 3.6.1.66). Catalysed by XTP/dITP diphosphohydrolase: PGTDC60_0698, PGTDC60_1046.
- alpha-D-Ribose 1-phosphate <=> D-Ribose 5-phosphate (R01057, EC 5.4.2.2). Catalysed by phosphoglucomutase: PGTDC60_0283.
- XTP => Xanthosine 5'-phosphate. XTP + H2O <=> Xanthosine 5'-phosphate + Diphosphate (R02720, EC 3.6.1.66). Catalysed by XTP/dITP diphosphohydrolase: PGTDC60_0698, PGTDC60_1046.
- dITP => 2'-Deoxyinosine 5'-phosphate. dITP + H2O <=> 2'-Deoxyinosine 5'-phosphate + Diphosphate (R03531, EC 3.6.1.66). Catalysed by XTP/dITP diphosphohydrolase: PGTDC60_0698, PGTDC60_1046.
- 2',3'-Cyclic AMP => 3'-AMP. 2',3'-Cyclic AMP + H2O <=> 3'-AMP (R03537, EC 3.1.4.16). Catalysed by 2',3'-cyclic-nucleotide 2'-phosphodiesterase / 3'-nucleotidase: PGTDC60_0446.
- 3'-AMP => Adenosine. 3'-AMP + H2O <=> Adenosine + Orthophosphate (R01562, EC 3.1.3.6). Catalysed by 2',3'-cyclic-nucleotide 2'-phosphodiesterase / 3'-nucleotidase: PGTDC60_0446; 5'/3'-nucleotidase: surE.
- 2',3'-Cyclic GMP => Guanosine 3'-phosphate. 2',3'-Cyclic GMP + H2O <=> Guanosine 3'-phosphate (R05135, EC 3.1.4.16). Catalysed by 2',3'-cyclic-nucleotide 2'-phosphodiesterase / 3'-nucleotidase: PGTDC60_0446.
- Guanosine 3'-phosphate => Guanosine. Guanosine 3'-phosphate + H2O <=> Guanosine + Orthophosphate (R02148, EC 3.1.3.6). Catalysed by 2',3'-cyclic-nucleotide 2'-phosphodiesterase / 3'-nucleotidase: PGTDC60_0446; 5'/3'-nucleotidase: surE.

The pathway described above: Purine metabolism - Porphyromonas gingivalis TDC60
KEGG pathway pgt00230
Class: Metabolism > Nucleotide metabolism

[Modules complete in this genome]
- PRPP biosynthesis, ribose-5P => PRPP (M00005)
